One subsystem of EMBL GEMs Streptomyces melanosporofaciens DSM 40318, a genome-scale metabolic model of Streptomyces melanosporofaciens DSM 40318: 4 reactions and 5 genes.
The model file names no subsystems; reactions are grouped by the subsystem or pathway that their identifiers have in BiGG, VMH, KEGG or MetaCyc, so a group may be only a fragment of its pathway.

1. FMN reductase  NADPH dependent
   FMN + H+ + NADPH → NADP+ + Flavin mononucleotide reduced  (cytosol)

2. Menaquinol oxidase  71 protons
   2 H+ [cytosol] + 0.5 O2 [cytosol] + Menaquinol 7 [cytosol] → H2O [cytosol] + 2 H+ [extracellular space] + Menaquinone 7 [cytosol]
   Genes: WP_093463136.1 and WP_093463138.1

3. NADH dehydrogenase  Menaquinone 7  no proton
   H+ + NADH + Menaquinone 7 → NAD+ + Menaquinol 7  (cytosol)
   Genes: WP_093462400.1

4. Nitrate reductase
   2 H+ [cytosol] + Nitrate [cytosol] + Menaquinol 7 [cytosol] → H2O [cytosol] + Nitrite [cytosol] + 2 H+ [extracellular space] + Menaquinone 7 [cytosol]
   Genes: WP_093461573.1 and WP_093461590.1

Genes: WP_093463136.1, WP_093463138.1, WP_093462400.1, WP_093461573.1, WP_093461590.1

Subsystem: Membrane bioenergetics